Pathway: Streptomycin biosynthesis - Pseudodesulfovibrio cashew
KEGG pathway psel00521
Organism: Pseudodesulfovibrio cashew (Prokaryotes > Bacteria > Thermodesulfobacteriota > Pseudodesulfovibrio)
Projected from a reference pathway through KEGG orthologs, so not all of it need apply to this organism.
Class: Metabolism > Biosynthesis of other secondary metabolites

dTDP-L-Rha biosynthesis, Glc-1P => dTDP-L-Rha (module M00793, complete in this genome):
(1) D-Glucose 1-phosphate => dTDP-glucose. dTTP + D-Glucose 1-phosphate <=> Diphosphate + dTDP-glucose (R02328, EC 2.7.7.24). Catalysed by glucose-1-phosphate thymidylyltransferase: rfbA (GM415_12590).
(2) dTDP-glucose => dTDP-4-oxo-6-deoxy-D-glucose. dTDP-glucose <=> dTDP-4-oxo-6-deoxy-D-glucose + H2O (R06513, EC 4.2.1.46). Catalysed by dTDP-glucose 4,6-dehydratase: rfbB (GM415_12780).
(3) dTDP-4-oxo-6-deoxy-D-glucose <=> dTDP-4-dehydro-beta-L-rhamnose (R06514, EC 5.1.3.13). Catalysed by dTDP-4-dehydrorhamnose 3,5-epimerase: rfbC (GM415_15890).
(4) dTDP-4-dehydro-beta-L-rhamnose => dTDP-L-rhamnose. dTDP-L-rhamnose + NADP+ <=> dTDP-4-dehydro-beta-L-rhamnose + NADPH + H+ (R02777, EC 1.1.1.133). Catalysed by dTDP-4-dehydrorhamnose reductase: GM415_04325, rfbD (GM415_12775).

Further reactions:
* D-Glucose 1-phosphate <=> D-Glucose 6-phosphate (R08639, EC 5.4.2.2). Catalysed by phosphoglucomutase: GM415_01220; phosphomannomutase / phosphoglucomutase: GM415_06380.
* 1D-myo-Inositol 3-phosphate => myo-Inositol. 1D-myo-Inositol 3-phosphate + H2O <=> myo-Inositol + Orthophosphate (R01187, EC 3.1.3.25). Catalysed by myo-inositol-1(or 4)-monophosphatase: GM415_14095.
* D-Glucose => D-Glucose 6-phosphate. ATP + D-Glucose <=> ADP + D-Glucose 6-phosphate (R00299, EC 2.7.1.2). Catalysed by glucokinase: GM415_13405.

Modules complete in this genome:
* dTDP-L-Rha biosynthesis, Glc-1P => dTDP-L-Rha (M00793)
